Organism: Rattus norvegicus (translated from human by orthology)
Evidence: text mining, prediction, high-throughput screens or automatic expansion of pathway diagrams; not curated as such by hand

Text-mined or predicted regulation:
- E2f4 regulates transcription of [this gene product] [HTRIdb, PAZAR, DoRothEA confidence D; PMID 17531812]
- Transcription factors without a cited paper, each regulates transcription of [this gene product]: A0A8I5ZMQ8, A6HC66, Egr1, Gata2, Hnf4a, Mitf, Runx1, Tfap2c [PAZAR, DoRothEA confidence D]; A6K0R2, Rara [ReMap, DoRothEA confidence D]

Target: Fam81a
Identifier: D4A7T8
Protein name: Protein FAM81A